# Coenzyme metabolism > biotin biosynthesis > biotin:protein ligase

Organism: Trifolium pratense
Source: MapMan bin assignment (PLAZA 5.0)

Genes assigned to this bin (2):
- TPR.G22343
- TPR.G675

Identifier: 7.6.4
Parent bin: Coenzyme metabolism > biotin biosynthesis
